A KEGG organism pathway
Organism: Pseudoxanthomonas japonensis (Prokaryotes > Bacteria > other Gammaproteobacteria > Pseudoxanthomonas)
Genes are placed on KEGG's reference pathway by orthology. The organism may not use every step.
Only part of this genome's gene assignments is listed here.

Interactions and regulation (reference wiring, genes placed by orthology):
Key: -> activation, -| inhibition, => induced expression, =| repressed expression, --- binding, -+- dissociation, ..> indirect effect, -/- lost interaction, ... state change.
D-Mannose is linked to LAG73_02870 [manXa] (relation type not given)
LAG73_02870 [manXa] is linked to D-Mannose 6-phosphate (relation type not given)

Genes:
LAG73_02870: PTS fructose IIA subunit family protein [K02793; EC 2.7.1.191]
ptsP (LAG73_02860): phosphoenolpyruvate--protein phosphotransferase [K08483; EC 2.7.3.9]

This pathway is Phosphotransferase system (PTS) - Pseudoxanthomonas japonensis.
KEGG pathway pjp02060
Class: Environmental Information Processing > Membrane transport
